nonaprenyl diphosphate biosynthesis I

Organism: Cajanus Cajan
Source: PigeonpeaCyc enzyme list, placed on PMN pathways by enzyme name (computationally predicted pathway/genome database)

Reactions in order:
1. geranyl diphosphate + 7 3-methylbut-3-en-1-yl diphosphate => all-trans-nonaprenyl diphosphate + 7 diphosphate (EC 2.5.1.84; TRANS-OCTAPRENYLTRANSTRANSFERASE-RXN)
   enzyme: solanesyl diphosphate synthase, encoded by CAJAN_40330.1

Genes (1): CAJAN_40330.1

Identifier: PWY-5805
Synonyms: solanesyl diphosphate biosynthesis; solanesyl pyrophosphate biosynthesis
Pathway class: All-trans Polyprenyl Diphosphate Biosynthesis
Part of: superpathway of plastoquinol biosynthesis
Linked pathways: all-trans-nonaprenyl diphosphate -> demethylmenaquinol-9 biosynthesis; all-trans-nonaprenyl diphosphate -> demethylmenaquinol-9 biosynthesis
Evidence in the reference record: experimental

Summary (from the reference record of this pathway):
Summary from MetaCyc: Isoprenoids are among the most diverse and widely distributed natural compounds. They include both essential products (sterols, quinones, prenylated proteins, chlorophylls) and secondary metabolites (plant terpenoids and hormones) [PMID 15024605]. In this pathway geranyl diphosphate and multiple units of isopentenyl diphosphate (IPP) undergo a series of polymerizations to form a polyisoprenoid chain of nine units, known as all-trans-nonaprenyl diphosphate or solanesyl diphosphate. The sequential addition of isoprenyl units to geranyl diphosphate is performed by polyprenyl diphosphate synthase enzymes such as the Rhodobacter capsulatus enzyme solanesyl diphosphate synthase. Isoprenoid units are added to a maximal length that is determined by the specific enzyme. Most organisms generate polyprenyl chains of predominantly one length. Once completed, the polyprenyl chain is incorporated into other molecules, such as quinones. On the other hand, the enzyme that attaches the polyprenyl chain to the quinone precursor molecule does not have a preference towards a particular length. Thus, the length of the polyprenyl chain in the mature quinone molecule is determined by the predominant polyprenyl diphosphate synthase enzyme of the organism. Quinones with nine isoprenyl units in the side chains are very common. They are the predominant form of plastoquinones, found in green plants and cyanobacteria, and are the major quinones in some large Gram-negative and Gram-positive genera, including the Pseudomonads and the Streptococci. For a review detailing the distribution of polyprenyl chain length in different bacteria, see [PMID 7022156]. Nine-isoprenyl quinones are also found in many animals, including the rat.
